EMBL GEMs Mucilaginibacter polytrichastri RG4 7: genome-scale metabolic model of Mucilaginibacter polytrichastri RG4 7
Built automatically with CarveMe from the RefSeq genome (Machado et al. 2018, PMID 30192979).

The model has 1596 reactions, 1163 metabolites and 705 genes. Metabolites by compartment: cytosol 805, periplasm 194, extracellular space 164.
The model file names no subsystems; reactions are grouped by the subsystem or pathway that their identifiers have in BiGG, VMH, KEGG or MetaCyc, so a group may be only a fragment of its pathway.

Subsystems (reactions, genes):
- Exchange and demand reactions: 163, 0
- Glycerophospholipid metabolism: 124, 17
- Transport, Inner Membrane: 110, 36
- Cofactor and Prosthetic Group Biosynthesis: 106, 92
- Nucleotide Salvage Pathway: 97, 54
- Cell Envelope Biosynthesis: 88, 38
- Alternate Carbon Metabolism: 80, 76
- Transport, Outer Membrane Porin: 75, 5
- Transport: 62, 30
- Lipopolysaccharide Biosynthesis / Recycling: 45, 21
- Membrane Lipid Metabolism: 44, 23
- Transport, extracellular: 35, 20
- Inorganic Ion Transport and Metabolism: 32, 16
- Transport, Outer Membrane: 26, 8
- Murein Recycling: 24, 14
- Arginine and proline metabolism: 24, 21
- Purine and Pyrimidine Biosynthesis: 21, 20
- Glycolysis / Gluconeogenesis: 20, 30
- Valine, leucine, and isoleucine metabolism: 19, 14
- Methionine Metabolism: 19, 16
- Tyrosine, Tryptophan, and Phenylalanine Metabolism: 18, 18
- Lysine metabolism: 16, 9
- Reactions with no subsystem: 16, 12
- Histidine metabolism: 14, 13
- Cysteine Metabolism: 12, 13
- Folate Metabolism: 12, 11
- Threonine and Lysine Metabolism: 12, 17
- Pentose phosphate pathway: 12, 16
- Oxidative Phosphorylation: 12, 21
- Citric Acid Cycle: 11, 13
- Amino acids and related molecules: 11, 8
- Murein Biosynthesis: 10, 6
- Glycine and Serine Metabolism: 9, 12
- Pyruvate metabolism: 8, 5
- Nitrogen metabolism: 8, 5
- 4 hydroxyphenylacetate catabolism: 7, 5
- Lipids: 6, 4
- Alanine and Aspartate Metabolism: 6, 10
- Vitamins and Cofactor Biosynthesis: 6, 7
- Central Metabolism: 6, 11
- Xylan Metabolism: 6, 3
- NAD Metabolism: 6, 3
- Tyrosine metabolism: 5, 5
- Aromatic Compounds Degradation, B Ketoadipate pathway: 5, 2
- Galactose metabolism: 5, 2
- Sulfur metabolism: 5, 4
- Pyrimidine metabolism: 5, 5
- Valine, leucine and isoleucine degradation: 5, 3
- Glutamate metabolism: 5, 6
- Lysine biosynthesis: 4, 3
- Nucleotide Metabolism: 4, 5
- Amino Acid Metabolism: 4, 3
- Methylglyoxal Metabolism: 4, 5
- Carbohydrates and related molecules: 4, 3
- Anaplerotic Reactions: 4, 5
- Riboflavin metabolism: 3, 3
- Butanoate metabolism: 3, 4
- Nucleotides and nucleic acids: 3, 4
- TCA cycle: 3, 5
- Starch and sucrose metabolism: 3, 4
- Glycine, serine, alanine, and threonine metabolism: 3, 2
- Mannan Metabolism: 3, 1
- PHAs Metabolism: 2, 1
- Fatty Acid Degradation: 2, 2
- Propanoate metabolism: 2, 3
- Nucleotides: 2, 3
- Glycerolipid metabolism: 2, 3
- Redox Metabolism: 2, 2
- Glycine, serine and threonine metabolism: 2, 2
- Other Amino Acid Metabolism: 2, 2
- cyanophycin metabolism: 2, 2
- Membrane bioenergetics: 2, 1
- Folate biosynthesis: 2, 1
- Polyprenyl Metabolism: 2, 1
- Fatty acid synthesis: 2, 0
- Glucan Metabolism: 2, 3
- Glyoxylate Metabolism: 2, 1
- Glutathione metabolism: 2, 1
- Putative Transporters: 2, 1
- Laminarine Metabolism: 2, 3
- Biomass and maintenance functions: 2, 4
- Gluconeogenesis: 2, 1
- Respiration: 2, 2
- Pentose and glucuronate interconversions: 2, 1
- Glycogen and sucrose metabolism: 2, 2
- Carbohydrate Metabolism: 1, 0
- Pyruvate Met: 1, 1
- IMP Biosynthesis: 1, 2
- Starch metabolism: 1, 1
- Alternate Carbon and Nitrogen source, Amines and Polyamines Metabolism: 1, 1
- Purine metabolism: 1, 1
- UTP/CTP de novo Synthesis: 1, 1
- Tetrahydrobiopterin: 1, 1
- Fatty acid activation: 1, 2
- Methane metabolism: 1, 2
- Energy Metabolism: 1, 0
- One carbon pool by folate: 1, 2
- Membrane Metabolism: 1, 0
- Glycogen Metabolism: 1, 1
- Glyoxylate and dicarboxylate metabolism: 1, 1
- Citrate cycle (TCA cycle): 1, 1
- Respiratory chain: 1, 1
- Inositol phosphate metabolism: 1, 1
- Other: 1, 0
- Nitrite metabolism: 1, 1
- Arabinogalactan biosynthesis: 1, 1
- Photorespiration/Glyoxylate Degredation: 1, 2
- Aromatic Acid Breakdown: 1, 1
- Homogentisate Pathway: 1, 1
- Fatty Acid Metabolism: 1, 1
- Vitamin B6 metabolism: 1, 1
- Pyridoxine Metabolism: 1, 1
- Alternate Carbon source: 1, 0
- Alanine, aspartate and glutamate metabolism: 1, 0
- Lipopolysaccharide biosynthesis: 1, 1
- Cofactor and Prosthetic Group Metabolism: 1, 6
- Tryptophan metabolism: 1, 1

Biomass reaction Biomass reaction: 0.000215957 10-Formyltetrahydrofolate + 0.497466 L-Alanine + 0.000215957 S-Adenosyl-L-methionine + 0.286451 L-Arginine + 0.233442 L-Asparagine + 0.233442 L-Aspartate + 52.4155 ATP + 0.00504062 Calcium + 0.00504062 Chloride + 0.000557809 Coenzyme A + 9.68419e-05 Co2+ + 0.129292 CTP + 0.000686609 Cu2+ + 0.0886878 L-Cysteine + 0.0253397 DATP + 0.0261638 DCTP + 0.0261638 DGTP + 0.0253397 DTTP + 0.000215957 Flavin adenine dinucleotide oxidized + 0.00650293 Fe2+ + 0.00756142 Fe3+ + 0.254849 L-Glutamine + 0.254849 L-Glutamate + 0.59329 Glycine + 0.208303 GTP + 47.0666 H2O + 0.0917461 L-Histidine + 0.281354 L-Isoleucine + 0.189029 Potassium + 0.436303 L-Leucine + 0.332324 L-Lysine + 0.148832 L-Methionine + 0.00840103 Magnesium + 0.000215957 5,10-Methylenetetrahydrofolate + 0.000669178 Mn2+ + 9.68419e-05 Menaquinol 8 + 0.00177318 Nicotinamide adenine dinucleotide + 0.000432883 Nicotinamide adenine dinucleotide phosphate + 0.179414 L-Phenylalanine + 0.214074 L-Proline + 0.000215957 Pyridoxal 5'-phosphate + 0.000215957 Riboflavin + 0.208977 L-Serine + 0.004201 Sulfate + 0.000215957 5,6,7,8-Tetrahydrofolate + 0.000215957 Thiamine diphosphate + 0.245675 L-Threonine + 0.0550478 L-Tryptophan + 0.133541 L-Tyrosine + 0.0968419 Undecaprenyl-diphospho-N-acetylmuramoyl-(N-acetylglucosamine)-L-ala-D-glu-meso-2,6-diaminopimeloyl-D-ala-D-ala + 0.139553 UTP + 0.409798 L-Valine + 0.000330231 Zinc => 52.2462 ADP + 52.2462 H+ + 52.242 Phosphate + 0.749462 Diphosphate